Organism: Glycine max
Source: PlantRegMap
Method: promoter motif matches that lie in conserved elements or pass the FunTFBS conservation filter

Targets with a functional binding site (FunTFBS) (51):
Glyma.01G036300, Glyma.01G172100, Glyma.02G009800, Glyma.02G081800, Glyma.02G148400, Glyma.02G194400, Glyma.02G311900, Glyma.03G264100, Glyma.04G176400, Glyma.06G239300, Glyma.07G099800, Glyma.07G103900, Glyma.07G174900, Glyma.08G044400, Glyma.08G181400, Glyma.09G047800, Glyma.09G091300, Glyma.09G130900, Glyma.09G143700, Glyma.09G179100, Glyma.10G021200, Glyma.10G083100, Glyma.11G044100, Glyma.11G139500, Glyma.12G017900,
Glyma.12G063100, Glyma.12G176100, Glyma.12G209800, Glyma.13G104600, Glyma.13G326200, Glyma.13G331000, Glyma.14G105800, Glyma.15G001800, Glyma.15G030400, Glyma.15G155200, Glyma.15G177900, Glyma.16G167200, Glyma.16G212400, Glyma.17G015800, Glyma.17G057100, Glyma.17G123400, Glyma.17G196300, Glyma.17G217000, Glyma.18G094500, Glyma.18G118400, Glyma.18G238200, Glyma.19G005500, Glyma.19G158700, Glyma.19G247600, Glyma.19G263100,
Glyma.20G053600

Targets with a motif in a conserved element (124):
Glyma.01G245700, Glyma.15G014700, Glyma.06G141800, Glyma.14G040000, Glyma.06G215200, Glyma.01G019300, Glyma.18G272100, Glyma.16G213300, Glyma.13G251500, Glyma.15G050900, Glyma.04G209800, Glyma.11G065500, Glyma.05G119700, Glyma.06G218800, Glyma.04G041700, Glyma.20G154500, Glyma.08G012300, Glyma.03G186400, Glyma.07G254100, Glyma.18G030200, Glyma.12G110100, Glyma.20G177600, Glyma.12G202600, Glyma.03G139600, Glyma.02G061300,
Glyma.20G188000, Glyma.05G094500, Glyma.02G287300, Glyma.11G071100, Glyma.18G180400, Glyma.13G102000, Glyma.16G145300, Glyma.04G214700, Glyma.07G218200, Glyma.10G124500, Glyma.18G011200, Glyma.09G049000, Glyma.07G270800, Glyma.13G013700, Glyma.20G163800, Glyma.10G130800, Glyma.05G205400, Glyma.20G081500, Glyma.16G196400, Glyma.U029600, Glyma.03G082800, Glyma.01G098200, Glyma.11G060700, Glyma.13G254800, Glyma.18G106500,
Glyma.08G152500, Glyma.10G173600, Glyma.01G150500, Glyma.06G113900, Glyma.17G052400, Glyma.10G213500, Glyma.09G224400, Glyma.17G201500, Glyma.13G209100, Glyma.14G153800, Glyma.05G176900, Glyma.01G140100, Glyma.14G094400, Glyma.14G028300, Glyma.02G236400, Glyma.11G209100, Glyma.14G110700, Glyma.02G200800, Glyma.13G100600, Glyma.18G023000, Glyma.10G011000, Glyma.07G034500, Glyma.01G180400, Glyma.11G108200, Glyma.07G122800,
Glyma.05G017400, Glyma.10G010400, Glyma.01G088800, Glyma.07G067700, Glyma.18G054100, Glyma.16G076700, Glyma.05G201400, Glyma.19G094200, Glyma.17G033000, Glyma.07G229700, Glyma.08G309600, Glyma.20G010900, Glyma.18G178000, Glyma.05G195000, Glyma.01G128100, Glyma.09G156200, Glyma.17G166200, Glyma.13G020300, Glyma.02G270600, Glyma.05G026000, Glyma.14G027600, Glyma.09G162000, Glyma.08G064400, Glyma.13G309300, Glyma.14G068300,
Glyma.17G229100, Glyma.15G271900, Glyma.17G009700, Glyma.15G006700, Glyma.04G229900, Glyma.02G248200, Glyma.01G167200, Glyma.17G210200, Glyma.13G323800, Glyma.01G174700, Glyma.02G204400, Glyma.15G013400, Glyma.16G147800, Glyma.13G308000, Glyma.18G186100, Glyma.08G230300, Glyma.16G206900, Glyma.13G047400, Glyma.02G271200, Glyma.11G063800, Glyma.13G101800, Glyma.02G058100, Glyma.16G081500, Glyma.04G171100

Regulon: Glyma.16G054400 targets
